beta-Alanine metabolism in Streptomyces rubrolavendulae
Subsystem of KBase model GCF_001750785.1, a genome-scale metabolic model of Streptomyces rubrolavendulae. It holds 6 reactions and 16 genes.
The model file names no subsystems; reactions are grouped by the subsystem or pathway that their identifiers have in BiGG, VMH, KEGG or MetaCyc, so a group may be only a fragment of its pathway.

reaction | equation | compartment | EC | gene rule | PMID
3-Oxopropanoate:NAD+ oxidoreductase (decarboxylating, CoA-acetylating) | NAD + CoA + 3-Oxopropanoate ⇌ NADH + CO2 + Acetyl-CoA | cytosol | 1.2.1.18, 1.2.1.27 | A4G23_RS08730 | -
L-Alanine:3-oxopropanoate aminotransferase | L-Alanine + 3-Oxopropanoate ⇌ Pyruvate + beta-Alanine | cytosol | 2.6.1.18 | A4G23_RS20645 | -
3-aminopropanal:NAD+ oxidoreductase | NADH + 2 H+ + beta-Alanine ⇌ H2O + NAD + 3-Aminopropanal | cytosol | 1.2.1.-, 1.2.1.19, 1.2.1.3 | A4G23_RS17695 and A4G23_RS26825 and A4G23_RS11070 and A4G23_RS17690 and A4G23_RS04655 and A4G23_RS17015 | -
(R)-Pantoate:beta-alanine ligase (AMP-forming) | ATP + beta-Alanine + Pantoate → PPi + AMP + 2 H+ + PAN | cytosol | 6.3.2.1 | A4G23_RS15380 | -
3-Hydroxypropionyl-CoA hydro-lyase | 3-Hydroxypropanoyl-CoA ⇌ H2O + Acrylyl-CoA | cytosol | 4.2.1.116, 4.2.1.17 | A4G23_RS05245 and A4G23_RS24825 and A4G23_RS22910 and A4G23_RS19890 and A4G23_RS18545 | -
L-aspartate 1-carboxy-lyase (beta-alanine-forming) | L-Aspartate + H+ → CO2 + beta-Alanine | cytosol | 4.1.1.11, 4.1.1.15 | A4G23_RS02250 and A4G23_RS25680 | -